Transport, extracellular in Ottowia thiooxydans DSM 14619
Subsystem of EMBL GEMs Ottowia thiooxydans DSM 14619, a genome-scale metabolic model of Ottowia thiooxydans DSM 14619. It holds 23 reactions and 14 genes.
The model file names no subsystems; reactions are grouped by the subsystem or pathway that their identifiers have in BiGG, VMH, KEGG or MetaCyc, so a group may be only a fragment of its pathway.

1. Acetaldehyde reversible transport (ACALDt)
   Acetaldehyde [extracellular space] <=> Acetaldehyde [cytosol]
   Genes: none (spontaneous)

2. N-acetylneuraminate proton symport (ACNAMt2)
   N-Acetylneuraminate [extracellular space] + H+ [extracellular space] => N-Acetylneuraminate [cytosol] + H+ [cytosol]
   Genes: WP_028603448.1

3. 2 oxoglutarate reversible transport via symport (AKGt2r)
   2-Oxoglutarate [extracellular space] + H+ [extracellular space] <=> 2-Oxoglutarate [cytosol] + H+ [cytosol]
   Genes: WP_028603448.1

4. Benzoate transport (diffusion) (BZt)
   Benzoate [extracellular space] <=> Benzoate [cytosol]
   Genes: none (spontaneous)

5. Lysine/Cadaverine antiporter (CADVt)
   1,5-Diaminopentane [cytosol] + H+ [extracellular space] + L-Lysine [extracellular space] => H+ [cytosol] + L-Lysine [cytosol] + 1,5-Diaminopentane [extracellular space]

6. CO2 transporter via diffusion (CO2t)
   CO2 [extracellular space] <=> CO2 [cytosol]
   Genes: none (spontaneous)

7. D lactate transport via proton symport (D_LACt2)
   H+ [extracellular space] + D-Lactate [extracellular space] <=> H+ [cytosol] + D-Lactate [cytosol]

8. Ethanolamine transport via diffusion  extracellular (ETHAt)
   Ethanolamine [extracellular space] <=> Ethanolamine [cytosol]

9. D-glucose transport in via proton symport (GLCt2)
   D-Glucose [extracellular space] + H+ [extracellular space] => D-Glucose [cytosol] + H+ [cytosol]
   Genes: WP_084651485.1

10. H2O transport via diffusion (H2Ot)
   H2O [extracellular space] <=> H2O [cytosol]
   Genes: WP_028601500.1 (can also be spontaneous)

11. H2St
   Hydrogen sulfide [extracellular space] <=> Hydrogen sulfide [cytosol]
   Genes: none (spontaneous)

12. Potassium reversible transport  via proton symport (Kt2r)
   H+ [extracellular space] + Potassium [extracellular space] => H+ [cytosol] + Potassium [cytosol]
   Genes: WP_028601608.1 or WP_028602217.1

13. Lactose transport via proton symport (LCTSt)
   H+ [extracellular space] + Lactose [extracellular space] <=> H+ [cytosol] + Lactose [cytosol]

14. Sodium proton antiporter  HNA is 11 (NAt3_1)
   Sodium [cytosol] + H+ [extracellular space] => H+ [cytosol] + Sodium [extracellular space]
   Genes: WP_028600786.1 or WP_028600788.1 or WP_084651280.1

15. Ammonia reversible transport (NH4t)
   Ammonium [extracellular space] <=> Ammonium [cytosol]
   Genes: WP_084651786.1 (can also be spontaneous)

16. NO transport (diffusion) (NOt)
   Nitric oxide [extracellular space] <=> Nitric oxide [cytosol]

17. O2 transport  diffusion (O2t)
   O2 [extracellular space] <=> O2 [cytosol]
   Genes: none (spontaneous)

18. Phosphate reversible transport via symport (PIt2r)
   H+ [extracellular space] + Phosphate [extracellular space] <=> H+ [cytosol] + Phosphate [cytosol]
   Genes: WP_028605079.1

19. Pantothenate sodium symporter (PNTOt4)
   Sodium [extracellular space] + (R)-Pantothenate [extracellular space] <=> Sodium [cytosol] + (R)-Pantothenate [cytosol]
   Genes: WP_028603150.1

20. L proline reversible transport via proton symport (PROt2r)
   H+ [extracellular space] + L-Proline [extracellular space] <=> H+ [cytosol] + L-Proline [cytosol]
   Genes: WP_028601866.1 or WP_028603150.1

21. Putrescine/ornithine antiporter (PTRCORNt7)
   Ornithine [cytosol] + Putrescine [extracellular space] <=> Putrescine [cytosol] + Ornithine [extracellular space]
   Genes: WP_036593614.1

22. Pyridoxine transport via diffusion (PYDXNtr)
   Pyridoxine [extracellular space] <=> Pyridoxine [cytosol]

23. Spermidine transport out via proton antiport (SPMDt3)
   Spermidine [cytosol] + H+ [extracellular space] => H+ [cytosol] + Spermidine [extracellular space]
   Genes: WP_036596215.1